Pathway: Methane metabolism - Halobellus limi
KEGG pathway hlm00680
Organism: Halobellus limi (Prokaryotes > Archaea > Methanobacteriota > Halobellus)
The steps and any description are KEGG's general ones. This genome's genes are matched to them by orthology.
Class: Metabolism > Energy metabolism

## Formaldehyde assimilation, serine pathway (module M00346, partly present)
1. Glycine => L-Serine. 5,10-Methylenetetrahydrofolate + Glycine + H2O <=> Tetrahydrofolate + L-Serine (R00945, EC 2.1.2.1). Catalysed by glycine hydroxymethyltransferase: DV707_05125, DV707_15260.
2. L-Serine => Hydroxypyruvate. L-Serine + Glyoxylate <=> Hydroxypyruvate + Glycine (R00588, EC 2.6.1.45). Catalysed by alanine-glyoxylate transaminase / serine-glyoxylate transaminase / serine-pyruvate transaminase: DV707_13990.
3. Hydroxypyruvate => D-Glycerate. Reaction R01388. No gene is listed for this step.
4. D-Glycerate => 2-Phospho-D-glycerate. D-Glycerate + ATP <=> 2-Phospho-D-glycerate + ADP (R08572, EC 2.7.1.165). Catalysed by glycerate 2-kinase: DV707_10475.
5. 2-Phospho-D-glycerate <=> Phosphoenolpyruvate. 2-Phospho-D-glycerate <=> Phosphoenolpyruvate + H2O (R00658, EC 4.2.1.11). Catalysed by enolase 1/2/3: DV707_06240.
6. Phosphoenolpyruvate => Oxaloacetate. Orthophosphate + Oxaloacetate <=> H2O + Phosphoenolpyruvate + CO2 (R00345, EC 4.1.1.31). Catalysed by phosphoenolpyruvate carboxylase: DV707_04645.
7. Oxaloacetate => (S)-Malate. (S)-Malate + NAD+ <=> Oxaloacetate + NADH + H+ (R00342, EC 1.1.1.37). Catalysed by malate dehydrogenase: DV707_01215, DV707_07810, DV707_14000.
8. (S)-Malate => L-Malyl-CoA. Reaction R01256. No gene is listed for this step.
9. L-Malyl-CoA => Glyoxylate. Reaction R00473. No gene is listed for this step.
10. Glyoxylate => Glycine. Reaction R00588 (DV707_13990), as in step 2 of module M00346.

## F420 biosynthesis, archaea (module M00378, partly present)
1. 5-Amino-6-(1-D-ribitylamino)uracil => 5-Amino-5-(4-hydroxybenzyl)-6-(D-ribitylimino)-5,6-dihydrouracil. Reaction R12161. No gene is listed for this step.
2. 5-Amino-5-(4-hydroxybenzyl)-6-(D-ribitylimino)-5,6-dihydrouracil => 7,8-Didemethyl-8-hydroxy-5-deazariboflavin. 5-Amino-5-(4-hydroxybenzyl)-6-(D-ribitylimino)-5,6-dihydrouracil + S-Adenosyl-L-methionine <=> 7,8-Didemethyl-8-hydroxy-5-deazariboflavin + Ammonia + L-Methionine + 5'-Deoxyadenosine (R12162, EC 4.3.1.32). Catalysed by 7,8-didemethyl-8-hydroxy-5-deazariboflavin synthase: DV707_03515.
3. New starting compound: (2S)-2-Phospholactate => (2S)-Lactyl-2-diphospho-5'-guanosine. (2S)-2-Phospholactate + GTP <=> (2S)-Lactyl-2-diphospho-5'-guanosine + Diphosphate (R09397, EC 2.7.7.68). Catalysed by 2-phospho-L-lactate/phosphoenolpyruvate guanylyltransferase: cofC (DV707_03520).
4. (2S)-Lactyl-2-diphospho-5'-guanosine + 7,8-Didemethyl-8-hydroxy-5-deazariboflavin => Coenzyme F420-0. 7,8-Didemethyl-8-hydroxy-5-deazariboflavin + (2S)-Lactyl-2-diphospho-5'-guanosine <=> Coenzyme F420-0 + GMP (R09398, EC 2.7.8.28). Catalysed by LPPG:FO 2-phospho-L-lactate transferase: DV707_05055.
5. Coenzyme F420-0 => Coenzyme F420-1. Coenzyme F420-0 + GTP + L-Glutamate <=> Coenzyme F420-1 + GDP + Orthophosphate (R09399, EC 6.3.2.31). Catalysed by coenzyme F420-0:L-glutamate ligase / coenzyme F420-1:gamma-L-glutamate ligase: DV707_02460.
6. Coenzyme F420-1 => Coenzyme F420. Coenzyme F420-1 + GTP + L-Glutamate <=> Coenzyme F420 + GDP + Orthophosphate (R09400, EC 6.3.2.34). Catalysed by coenzyme F420-0:L-glutamate ligase / coenzyme F420-1:gamma-L-glutamate ligase: DV707_02460.

## Serine biosynthesis, glycerate-3P => serine (module M00020, partly present)
1. 3-Phospho-D-glycerate => 3-Phosphonooxypyruvate. 3-Phospho-D-glycerate + NAD+ <=> 3-Phosphonooxypyruvate + NADH + H+ (R01513, EC 1.1.1.95). Catalysed by D-3-phosphoglycerate dehydrogenase / 2-oxoglutarate reductase: DV707_00290, DV707_15675, DV707_16710.
2. 3-Phosphonooxypyruvate => O-Phospho-L-serine. Reaction R04173. No gene is listed for this step.
3. O-Phospho-L-serine => L-Serine. O-Phospho-L-serine + H2O <=> L-Serine + Orthophosphate (R00582, EC 3.1.3.3). Catalysed by phosphoserine phosphatase: serB (DV707_00285), DV707_14075.

## Formaldehyde assimilation, xylulose monophosphate pathway (module M00344, partly present)
1. Formaldehyde => Glycerone. Reaction R01440. No gene is listed for this step.
2. Glycerone => Glycerone phosphate. Reaction R01011. No gene is listed for this step.
3. Glycerone phosphate <=> D-Fructose 1,6-bisphosphate. D-Fructose 1,6-bisphosphate <=> Glycerone phosphate + D-Glyceraldehyde 3-phosphate (R01068, EC 4.1.2.13). Catalysed by fructose-bisphosphate aldolase, class II: DV707_04495; fructose-bisphosphate aldolase, class I: DV707_02560, DV707_15080; fructose-bisphosphate aldolase / 2-amino-3,7-dideoxy-D-threo-hept-6-ulosonate synthase: DV707_12100.
4. D-Fructose 1,6-bisphosphate => D-Fructose 6-phosphate. D-Fructose 1,6-bisphosphate + H2O <=> D-Fructose 6-phosphate + Orthophosphate (R00762, EC 3.1.3.11). Catalysed by fructose-1,6-bisphosphatase I: DV707_09140.

## Further reactions
5-Formyl-5,6,7,8-tetrahydromethanopterin <=> 5,10-Methenyltetrahydromethanopterin. 5,10-Methenyltetrahydromethanopterin + H2O <=> 5-Formyl-5,6,7,8-tetrahydromethanopterin + H+ (R03464, EC 3.5.4.27). Catalysed by methenyltetrahydromethanopterin cyclohydrolase: DV707_04070.
5,10-Methylenetetrahydromethanopterin => 5-Methyl-5,6,7,8-tetrahydromethanopterin. 5,10-Methylenetetrahydromethanopterin + Reduced coenzyme F420 <=> 5-Methyl-5,6,7,8-tetrahydromethanopterin + Coenzyme F420 (R04464, EC 1.5.98.2). Catalysed by 5,10-methylenetetrahydromethanopterin reductase: DV707_14720.
Coenzyme M 7-mercaptoheptanoylthreonine-phosphate heterodisulfide => Coenzyme B + Coenzyme M. Coenzyme B + Coenzyme M + 2 Reduced ferredoxin + 2 CO2 + 2 H+ <=> Coenzyme M 7-mercaptoheptanoylthreonine-phosphate heterodisulfide + 2 Oxidized ferredoxin + 2 Formate (R11944, EC 1.8.98.6). Catalysed by formate dehydrogenase (coenzyme F420) alpha subunit: DV707_15380.
Acetate <=> Acetyl-CoA. ATP + Acetate + CoA <=> AMP + Diphosphate + Acetyl-CoA (R00235, EC 6.2.1.1). Catalysed by acetyl-CoA synthetase: acs (DV707_07185), DV707_09340, DV707_16810, DV707_16945.
L-Tyrosine => Tyramine. L-Tyrosine <=> Tyramine + CO2 (R00736, EC 4.1.1.25). Catalysed by tyrosine decarboxylase / aspartate 1-decarboxylase: mfnA (DV707_11510).
(2R)-3-Sulfolactate => 3-Sulfopyruvate. (2R)-3-Sulfolactate + NAD+ <=> 3-Sulfopyruvate + NADH + H+ (R07136, EC 1.1.1.37). Catalysed by malate dehydrogenase: DV707_01215, DV707_07810, DV707_14000.
L-Serine => 5,10-Methylenetetrahydromethanopterin. L-Serine + 5,6,7,8-Tetrahydromethanopterin <=> 5,10-Methylenetetrahydromethanopterin + Glycine + H2O (R09099, EC 2.1.2.1). Catalysed by glycine hydroxymethyltransferase: DV707_05125, DV707_15260.
2-Phospho-D-glycerate <=> 3-Phospho-D-glycerate (R01518, EC 5.4.2.12). Catalysed by 2,3-bisphosphoglycerate-independent phosphoglycerate mutase: DV707_04480.
Phosphoenolpyruvate => Enolpyruvoyl-2-diphospho-5'-guanosine. Phosphoenolpyruvate + GTP <=> Enolpyruvoyl-2-diphospho-5'-guanosine + Diphosphate (R12646, EC 2.7.7.105). Catalysed by 2-phospho-L-lactate/phosphoenolpyruvate guanylyltransferase: cofC.
Enolpyruvoyl-2-diphospho-5'-guanosine + 7,8-Didemethyl-8-hydroxy-5-deazariboflavin => Dehydro coenzyme F420-0. Enolpyruvoyl-2-diphospho-5'-guanosine + 7,8-Didemethyl-8-hydroxy-5-deazariboflavin <=> GMP + Dehydro coenzyme F420-0 (R12648, EC 2.7.8.28). Catalysed by LPPG:FO 2-phospho-L-lactate transferase: DV707_05055.
Formate => CO2. Formate + NAD+ <=> H+ + CO2 + NADH (R00519, EC 1.17.1.9). Catalysed by formate dehydrogenase subunit gamma: DV707_05320.
Formate => CO2. Formate + Coenzyme F420 <=> CO2 + Reduced coenzyme F420 (R10797, EC 1.17.98.3). Catalysed by formate dehydrogenase (coenzyme F420) alpha subunit: DV707_15380.
Acetyl-CoA => Pyruvate. 2 Reduced ferredoxin + Acetyl-CoA + CO2 + 2 H+ <=> 2 Oxidized ferredoxin + Pyruvate + CoA (R01196, EC 1.2.7.1). Catalysed by pyruvate ferredoxin oxidoreductase alpha subunit: DV707_08965; pyruvate ferredoxin oxidoreductase beta subunit: DV707_08960.
Pyruvate => Phosphoenolpyruvate. ATP + Pyruvate + H2O <=> AMP + Phosphoenolpyruvate + Orthophosphate (R00199, EC 2.7.9.2). Catalysed by pyruvate, water dikinase: DV707_14065, DV707_14070.
S-(Hydroxymethyl)glutathione => S-Formylglutathione. S-(Hydroxymethyl)glutathione + NAD+ <=> S-Formylglutathione + NADH + H+ (R06983, EC 1.1.1.284). Catalysed by S-(hydroxymethyl)glutathione dehydrogenase / alcohol dehydrogenase: DV707_14035.
Methylamine => N-Methyl-L-glutamate. Methylamine + L-Glutamate <=> Ammonia + N-Methyl-L-glutamate (R01586, EC 2.1.1.21). Catalysed by methylamine---glutamate N-methyltransferase subunit C: DV707_09960.
